GDP-L-fucose biosynthesis via de novo pathway in Acanthaster planci

Class: Nucleotide-sugar biosynthesis. Proteins placed by automatic annotation (unreviewed entries).

Sub-pathway: GDP-L-fucose from GDP-alpha-D-mannose
Step 1 of 2: GDP-mannose 4,6-dehydratase (EC 4.2.1.47). Genes: LOC110983273 (A0A8B7YZG7)
  GDP-alpha-D-mannose = GDP-4-dehydro-alpha-D-rhamnose + H2O [RHEA:23820]

Not placed at a step:
Other members. Genes: LOC110985734 (A0A8B7ZAG3)
